# Nicotinate and nicotinamide metabolism - Streptomyces thermocarboxydus K155
KEGG pathway sthc00760
Organism: Streptomyces thermocarboxydus K155
Genes are placed on KEGG's reference pathway by orthology. The organism may not use every step.
Only part of this genome's gene assignments is listed here.
Class: Metabolism > Metabolism of cofactors and vitamins

[Reactions]
  Iminoaspartate => Quinolinate. Quinolinate + 2 H2O + Orthophosphate <=> Iminoaspartate + Glycerone phosphate (R04292, EC 2.5.1.72). Catalysed by quinolinate synthase: nadA (AY578_08810).
  Deamino-NAD+ => Nicotinate D-ribonucleotide. Deamino-NAD+ + H2O <=> AMP + Nicotinate D-ribonucleotide (R03004, EC 3.6.1.22). Catalysed by NAD+ diphosphatase: nudC (AY578_21900).
  NAD+ => Nicotinamide D-ribonucleotide. NAD+ + H2O <=> AMP + Nicotinamide D-ribonucleotide (R00103, EC 3.6.1.22). Catalysed by NAD+ diphosphatase: nudC.
